Pathway: Starch and sucrose metabolism - Lacinutrix sp. Bg11-31
KEGG pathway laci00500
Organism: Lacinutrix sp. Bg11-31 (Prokaryotes > Bacteria > Bacteroidota > Lacinutrix)
Derived from the reference map by orthology, which does not show that the pathway is active here.
Class: Metabolism > Carbohydrate metabolism

Glycogen biosynthesis, glucose-1P => glycogen/starch (module M00854, complete in this genome)
1. D-Glucose 1-phosphate => UDP-glucose. Reaction R00289. No gene is listed for this step.
2. UDP-glucose => Amylose. Reaction R00292. No gene is listed for this step.
3. From the substrate of step 1: D-Glucose 1-phosphate => ADP-glucose. ATP + D-Glucose 1-phosphate <=> Diphosphate + ADP-glucose (R00948, EC 2.7.7.27). Catalysed by glucose-1-phosphate adenylyltransferase: CW733_05700.
4. ADP-glucose => Amylose. ADP-glucose + Amylose <=> ADP + Amylose (R02421, EC 2.4.1.21). Catalysed by starch synthase: CW733_05705, CW733_13635.
5. Amylose <=> Starch (R02110, EC 2.4.1.18). Catalysed by 1,4-alpha-glucan branching enzyme: CW733_05695.

Further reactions
* D-Glucose 1-phosphate <=> D-Glucose 6-phosphate (R08639, EC 5.4.2.2). Catalysed by phosphoglucomutase: CW733_02155.
* beta-D-Glucose 1-phosphate <=> D-Glucose 6-phosphate (R11310, EC 5.4.2.6). Catalysed by beta-phosphoglucomutase: pgmB (CW733_16130).
* D-Glucose 6-phosphate <=> D-Fructose 6-phosphate (R00771, EC 5.3.1.9). Catalysed by glucose-6-phosphate isomerase: CW733_13695.
* Starch <=> Dextrin + Maltose (R02112, EC 3.2.1.1). Catalysed by alpha-amylase: CW733_16150, CW733_16155.
* Maltose => D-Glucose. Maltose + H2O <=> 2 D-Glucose (R00028, EC 3.2.1.20). Catalysed by alpha-glucosidase: CW733_05690, CW733_16145.
* Maltose => D-Glucose + beta-D-Glucose 1-phosphate. Maltose + Orthophosphate <=> D-Glucose + beta-D-Glucose 1-phosphate (R01555, EC 2.4.1.8). Catalysed by maltose phosphorylase: CW733_16135.
* Maltodextrin => Maltose. Maltodextrin + H2O <=> Maltose (R11262, EC 3.2.1.1). Catalysed by alpha-amylase: CW733_16150, CW733_16155.
* Sucrose => D-Glucose + D-Fructose. Sucrose + H2O <=> D-Fructose + D-Glucose (R00801, EC 3.2.1.20). Catalysed by alpha-glucosidase: CW733_05690, CW733_16145.
* 1,3-beta-D-Glucan => D-Glucose. 1,3-beta-D-Glucan + H2O <=> D-Glucose + 1,3-beta-D-Glucan (R00308, EC 3.2.1.58). Catalysed by glucan 1,3-beta-glucosidase: CW733_06330.

Modules complete in this genome
* Glycogen biosynthesis, glucose-1P => glycogen/starch (M00854)
